A KEGG organism pathway
Organism: Rhizobium acidisoli (Prokaryotes > Bacteria > Alphaproteobacteria > Rhizobium)
Projected from a reference pathway through KEGG orthologs, so not all of it need apply to this organism.

[Reactions]
Geranylgeranyl diphosphate => Prephytoene diphosphate. 2 Geranylgeranyl diphosphate <=> Diphosphate + Prephytoene diphosphate (R02065, EC 2.5.1.32). Catalysed by 15-cis-phytoene synthase: CO657_07630.
Prephytoene diphosphate => 15-cis-Phytoene. Prephytoene diphosphate <=> Diphosphate + 15-cis-Phytoene (R04218, EC 2.5.1.32). Catalysed by 15-cis-phytoene synthase: CO657_07630.
Prephytoene diphosphate => 15-cis-Phytoene. Prephytoene diphosphate <=> all-trans-Phytoene + Diphosphate (R07270, EC 2.5.1.32). Catalysed by 15-cis-phytoene synthase: CO657_07630.

This pathway is Carotenoid biosynthesis - Rhizobium acidisoli.
KEGG pathway rad00906
Class: Metabolism > Metabolism of terpenoids and polyketides
